EMBL GEMs Cucumibacter marinus DSM 18995: Pyrimidine catabolism
Organism: Cucumibacter marinus DSM 18995
3 reactions and 2 genes.
The model file names no subsystems; reactions are grouped by the subsystem or pathway that their identifiers have in BiGG, VMH, KEGG or MetaCyc, so a group may be only a fragment of its pathway.

reaction | equation | compartment | EC | gene rule | PMID
DHPM1: Dihydropyrimidinase (5,6-dihydrouracil) | 5,6-dihydrouracil + H2O -> H+ + N-Carbamoyl-beta-alanine | cytosol | 3.5.2.2 | - | -
UPPN: B-ureidopropionase | 2 H+ + H2O + N-Carbamoyl-beta-alanine -> Beta-Alanine + CO2 + Ammonium | cytosol | 3.5.1.6 | WP_051332761.1 | -
DURAD: Dihydrouracil dehydrogenase (NADP) | 5,6-dihydrouracil + NADP+ <-> H+ + NADPH + Uracil | cytosol | 1.3.1.2 | WP_029040580.1 | -

Genes: WP_029040580.1, WP_051332761.1